L-threonine biosynthesis in Paenactinomyces guangxiensis

Class: Amino-acid biosynthesis. Proteins placed by automatic annotation (unreviewed entries).

Sub-pathway: L-threonine from L-aspartate
Step 1 of 5: aspartate kinase (EC 2.7.2.4). Genes: H1191_09860 (A0A7W1WRA2), dapG (H1191_08730, A0A7W2A901)
  L-aspartate + ATP = 4-phospho-L-aspartate + ADP [RHEA:23776]
Step 2 of 5: aspartate-semialdehyde dehydrogenase (EC 1.2.1.11). Genes: asd (H1191_08725, A0A7W2A8P7)
  L-aspartate 4-semialdehyde + phosphate + NADP(+) = 4-phospho-L-aspartate + NADPH + H(+) [RHEA:24284]
Step 3 of 5: homoserine dehydrogenase (EC 1.1.1.3). Genes: H1191_00350 (A0A7W1WMP9)
  L-homoserine + NADP(+) = L-aspartate 4-semialdehyde + NADPH + H(+) [RHEA:15761]
Step 4 of 5: homoserine kinase (EC 2.7.1.39). Genes: thrB (H1191_18030, A0A7W1WUA3)
  L-homoserine + ATP = O-phospho-L-homoserine + ADP + H(+) [RHEA:13985]
Step 5 of 5: threonine synthase (EC 4.2.3.1). Genes: H1191_18025 (A0A7W2A9W9)
  O-phospho-L-homoserine + H2O = L-threonine + phosphate [RHEA:10840]
